Vesicle trafficking > post-Golgi trafficking > clathrin coated vesicle (CCV) machinery > clathrin triskelion structure
Aegilops tauschii, MapMan bin assignment (PLAZA 5.0)

Identifier: 22.3.1.1
Parent bin: Vesicle trafficking > post-Golgi trafficking > clathrin coated vesicle (CCV) machinery
Child terms with annotated genes: Vesicle trafficking > post-Golgi trafficking > clathrin coated vesicle (CCV) machinery > clathrin triskelion structure > heavy chain (2); Vesicle trafficking > post-Golgi trafficking > clathrin coated vesicle (CCV) machinery > clathrin triskelion structure > light chain (2)

Vesicle trafficking > post-Golgi trafficking > clathrin coated vesicle (CCV) machinery > clathrin triskelion structure > heavy chain (2):
AET5Gv20392300, AET4Gv20280800

Vesicle trafficking > post-Golgi trafficking > clathrin coated vesicle (CCV) machinery > clathrin triskelion structure > light chain (2):
- AET7Gv21356300
- AET2Gv21234700
